A KEGG organism pathway
Organism: Actinoalloteichus fjordicus (Prokaryotes > Bacteria > Actinomycetota > Actinoalloteichus)
Genes are placed on KEGG's reference pathway by orthology. The organism may not use every step.

[Genes]
  UA74_04775: DNA/RNA helicase, superfamily I [K03657; EC 5.6.2.4]
  UA74_04830: DNA/RNA helicase, superfamily I [K03657; EC 5.6.2.4]
  UA74_15670: UvrD-like helicase C-terminal domain/UvrD/REP helicase N-terminal domain [K03657; EC 5.6.2.4]
  UA74_27755: ATP-dependent DNA helicase PcrA [K03657; EC 5.6.2.4]
  UA74_04170: Exodeoxyribonuclease VII large subunit [K03601; EC 3.1.11.6]
  UA74_04160: Exodeoxyribonuclease VII small subunit [K03602; EC 3.1.11.6]
  UA74_27280: DNA polymerase III epsilon subunit-like 3'-5' exonuclease [K10857; EC 3.1.11.-]
  UA74_07855: single stranded DNA-binding protein [K03111]
  UA74_30010: single stranded DNA-binding protein [K03111]
  UA74_01480: DNA-directed DNA polymerase III PolC [K02337; EC 2.7.7.7]
  UA74_00010: DNA polymerase III, beta subunit [K02338; EC 2.7.7.7]
  UA74_01240: DNA polymerase III, beta subunit [K02338; EC 2.7.7.7]
  UA74_01020: DNA polymerase III, tau subunit [K02343; EC 2.7.7.7]
  UA74_08295: DNA polymerase III, delta subunit [K02340; EC 2.7.7.7]
  UA74_01460: DNA polymerase III, delta' subunit [K02341; EC 2.7.7.7]
  UA74_20400: DNA polymerase III epsilon subunit-like 3'-5' exonuclease [K02342; EC 2.7.7.7]
  UA74_23920: Exonuclease [K02342; EC 2.7.7.7]
  UA74_24895: exonuclease, DNA polymerase III, epsilon subunit family [K02342; EC 2.7.7.7]
  UA74_26085: DNA ligase, NAD-dependent [K01972; EC 6.5.1.2]

This pathway is Mismatch repair - Actinoalloteichus fjordicus.
KEGG pathway acad03430
Class: Genetic Information Processing > Replication and repair
